Organism: Durio zibethinus
Source: MapMan bin assignment (PLAZA 5.0)

Cysteine proteinase (4):
Duzib168G0287, Duzib187G0621, Duzib205G1249, Duzib235G0007

Metacaspase-like regulator (9):
Duzib052G0216, Duzib052G0723, Duzib052G0884, Duzib052G1092, Duzib084G1255, Duzib132G0292, Duzib132G0645, Duzib138G0222, Duzib248G1630

Metacaspase-like regulator (2):
Duzib268G1402, Duzib106G0294

Cysteine protease (3):
Duzib052G0765 Duzib132G1026 Duzib248G1589

MapMan bin: Multi-process regulation > Programmed Cell Death (PCD) system > vacuole-mediated cell death
Identifier: 27.2.4
Parent bin: Multi-process regulation > Programmed Cell Death (PCD) system
Child terms with annotated genes: Multi-process regulation > Programmed Cell Death (PCD) system > vacuole-mediated cell death > cysteine proteinase (VPE) (4); Multi-process regulation > Programmed Cell Death (PCD) system > vacuole-mediated cell death > metacaspase-like regulator (MCP1) (9); Multi-process regulation > Programmed Cell Death (PCD) system > vacuole-mediated cell death > metacaspase-like regulator (MCP2) (2); Multi-process regulation > Programmed Cell Death (PCD) system > vacuole-mediated cell death > cysteine protease (XCP) (3)
